Aminobenzoate degradation in Copranaerobaculum intestinale
Subsystem of 2692629.3 (emmamglass/ProbioticsAndWomensHealth), a genome-scale metabolic model of Copranaerobaculum intestinale. It holds 4 reactions and 6 genes.
The model file names no subsystems; reactions are grouped by the subsystem or pathway that their identifiers have in BiGG, VMH, KEGG or MetaCyc, so a group may be only a fragment of its pathway.
Identifiers like ciu:G4D55_18125 are KEGG genes, often of other species, which seem to stand in for this genome's matching genes.

reaction | equation | compartment | EC | gene rule | PMID
rxn27618_c: 4-Nitrophenylphosphatase | 4-Nitrophenyl phosphate + H2O <=> PNP + Phosphate | cytosol | 3.1.3.1, 3.1.3.2, 3.1.3.41 | ciu:G4D55_18125 or erb:A4V01_20620 | -
rxn02165_c: 4-nitrophenol,NADH:oxygen oxidoreductase (2-hydroxylating) | PNP + NADH + O2 + H+ <=> 4-Nitrocatechol + H2O + NAD | cytosol | 1.14.13.29 | cwo:Cwoe_0945 | -
rxn03869_c: Acylamide aminohydrolase | Benzamide + H2O => NH3 + Benzoate | cytosol | 3.5.1.4 | vei:Veis_0353 or lagg:B0E33_10030 | -
rxn07479_c: (S)-2-Hydroxy-2-Phenylacetate:Acceptor 2-Oxidoreductase | (S)-Mandelate + FMN <=> Benzoylformate + FMNH2 | cytosol | 1.1.99.31 | bhm:D558_0941 | -

Genes: ciu:G4D55_18125, erb:A4V01_20620, vei:Veis_0353, lagg:B0E33_10030, bhm:D558_0941, cwo:Cwoe_0945